IL2RA
Organism: Sus scrofa
Protein name: Interleukin-2 receptor subunit alpha

Ligands in cell-cell communication lists:
- ICAM1: listed by ConnectomeDB2025; inferred from the human pair; PMID 1976256
- IL2 (Interleukin-2): listed by ConnectomeDB2025; inferred from the human pair; PMID 1500859, 2487683, 3108674